Transport, Inner Membrane in Streptomyces griseofuscus NRRL B 5429 (part 2 of 2)
Subsystem of EMBL GEMs Streptomyces griseofuscus NRRL B 5429, a genome-scale metabolic model of Streptomyces griseofuscus NRRL B 5429. It holds 137 reactions and 80 genes.
The model file names no subsystems; reactions are grouped by the subsystem or pathway that their identifiers have in BiGG, VMH, KEGG or MetaCyc, so a group may be only a fragment of its pathway.

74. Phosphatidate transport via ABC system (n-C14:1, periplasm) (PA141abcpp)
   ATP [cytosol] + H2O [cytosol] + 1,2-ditetradec-7-enoyl-sn-glycerol 3-phosphate [cytosol] -> ADP [cytosol] + H+ [cytosol] + Phosphate [cytosol] + 1,2-ditetradec-7-enoyl-sn-glycerol 3-phosphate [periplasm]
   Genes: HEP81_RS30855 [WP_037651160_1]

75. Phosphatidate transport via ABC system (n-C16:0, periplasm) (PA160abcpp)
   ATP [cytosol] + H2O [cytosol] + 1,2-dihexadecanoyl-sn-glycerol 3-phosphate [cytosol] -> ADP [cytosol] + H+ [cytosol] + Phosphate [cytosol] + 1,2-dihexadecanoyl-sn-glycerol 3-phosphate [periplasm]
   Genes: HEP81_RS30855 [WP_037651160_1]

76. Phosphatidate transport via ABC system (n-C16:1, periplasm) (PA161abcpp)
   ATP [cytosol] + H2O [cytosol] + 1,2-dihexadec-9-enoyl-sn-glycerol 3-phosphate [cytosol] -> ADP [cytosol] + H+ [cytosol] + Phosphate [cytosol] + 1,2-dihexadec-9-enoyl-sn-glycerol 3-phosphate [periplasm]
   Genes: HEP81_RS30855 [WP_037651160_1]

77. Phosphatidate transport via ABC system (n-C18:0, periplasm) (PA180abcpp)
   ATP [cytosol] + H2O [cytosol] + 1,2-dioctadecanoyl-sn-glycerol 3-phosphate [cytosol] -> ADP [cytosol] + H+ [cytosol] + Phosphate [cytosol] + 1,2-dioctadecanoyl-sn-glycerol 3-phosphate [periplasm]
   Genes: HEP81_RS30855 [WP_037651160_1]

78. Phosphatidate transport via ABC system (n-C18:1, periplasm) (PA181abcpp)
   ATP [cytosol] + H2O [cytosol] + 1,2-dioctadec-11-enoyl-sn-glycerol 3-phosphate [cytosol] -> ADP [cytosol] + H+ [cytosol] + Phosphate [cytosol] + 1,2-dioctadec-11-enoyl-sn-glycerol 3-phosphate [periplasm]
   Genes: HEP81_RS30855 [WP_037651160_1]

79. Phenylacetic acid transport via sodium symport MSF (PACt3)
   Sodium [periplasm] + Phenylacetic acid [periplasm] <-> Sodium [cytosol] + Phenylacetic acid [cytosol]

80. Phosphatidylethanolamine transport via ABC system (n-C12:0, periplasm) (PE120abcpp)
   ATP [cytosol] + H2O [cytosol] + Phosphatidylethanolamine (didodecanoyl, n-C12:0) [cytosol] -> ADP [cytosol] + H+ [cytosol] + Phosphate [cytosol] + Phosphatidylethanolamine (didodecanoyl, n-C12:0) [periplasm]
   Genes: HEP81_RS30855 [WP_037651160_1] or HEP81_RS12875 [WP_051850251_1]

81. Phosphatidylethanolamine transport via ABC system (n-C14:0, periplasm) (PE140abcpp)
   ATP [cytosol] + H2O [cytosol] + Phosphatidylethanolamine (ditetradecanoyl, n-C14:0) [cytosol] -> ADP [cytosol] + H+ [cytosol] + Phosphate [cytosol] + Phosphatidylethanolamine (ditetradecanoyl, n-C14:0) [periplasm]
   Genes: HEP81_RS30855 [WP_037651160_1]

82. Phosphatidylethanolamine transport via ABC system (n-C14:1, periplasm) (PE141abcpp)
   ATP [cytosol] + H2O [cytosol] + Phosphatidylethanolamine (ditetradec-7-enoyl, n-C14:1) [cytosol] -> ADP [cytosol] + H+ [cytosol] + Phosphate [cytosol] + Phosphatidylethanolamine (ditetradec-7-enoyl, n-C14:1) [periplasm]
   Genes: HEP81_RS30855 [WP_037651160_1]

83. Phosphatidylethanolamine transport via ABC system (n-C16:0, periplasm) (PE160abcpp)
   ATP [cytosol] + H2O [cytosol] + Phosphatidylethanolamine (dihexadecanoyl, n-C16:0) [cytosol] -> ADP [cytosol] + H+ [cytosol] + Phosphate [cytosol] + Phosphatidylethanolamine (dihexadecanoyl, n-C16:0) [periplasm]
   Genes: HEP81_RS30855 [WP_037651160_1] or HEP81_RS12875 [WP_051850251_1]

84. Phosphatidylethanolamine transport via ABC system (n-C16:1, periplasm) (PE161abcpp)
   ATP [cytosol] + H2O [cytosol] + Phosphatidylethanolamine (dihexadec-9enoyl, n-C16:1) [cytosol] -> ADP [cytosol] + H+ [cytosol] + Phosphate [cytosol] + Phosphatidylethanolamine (dihexadec-9enoyl, n-C16:1) [periplasm]
   Genes: HEP81_RS30855 [WP_037651160_1] or HEP81_RS12875 [WP_051850251_1]

85. Phosphatidylethanolamine transport via ABC system (n-C18:0, periplasm) (PE180abcpp)
   ATP [cytosol] + H2O [cytosol] + Phosphatidylethanolamine (dioctadecanoyl, n-C18:0) [cytosol] -> ADP [cytosol] + H+ [cytosol] + Phosphate [cytosol] + Phosphatidylethanolamine (dioctadecanoyl, n-C18:0) [periplasm]
   Genes: HEP81_RS30855 [WP_037651160_1] or HEP81_RS12875 [WP_051850251_1]

86. Phosphatidylethanolamine transport via ABC system (n-C18:1, periplasm) (PE181abcpp)
   ATP [cytosol] + H2O [cytosol] + Phosphatidylethanolamine (dioctadec-11-enoyl, n-C18:1) [cytosol] -> ADP [cytosol] + H+ [cytosol] + Phosphate [cytosol] + Phosphatidylethanolamine (dioctadec-11-enoyl, n-C18:1) [periplasm]
   Genes: HEP81_RS30855 [WP_037651160_1] or HEP81_RS12875 [WP_051850251_1]

87. Phosphatidylglycerol transport via ABC system (n-C12:0, periplasm) (PG120abcpp)
   ATP [cytosol] + H2O [cytosol] + Phosphatidylglycerol (didodecanoyl, n-C12:0) [cytosol] -> ADP [cytosol] + H+ [cytosol] + Phosphate [cytosol] + Phosphatidylglycerol (didodecanoyl, n-C12:0) [periplasm]
   Genes: HEP81_RS30855 [WP_037651160_1]

88. Phosphatidylglycerol transport via ABC system (n-C14:0, periplasm) (PG140abcpp)
   ATP [cytosol] + H2O [cytosol] + Phosphatidylglycerol (ditetradecanoyl, n-C14:0) [cytosol] -> ADP [cytosol] + H+ [cytosol] + Phosphate [cytosol] + Phosphatidylglycerol (ditetradecanoyl, n-C14:0) [periplasm]
   Genes: HEP81_RS30855 [WP_037651160_1]

89. Phosphatidylglycerol transport via ABC system (n-C14:1, periplasm) (PG141abcpp)
   ATP [cytosol] + H2O [cytosol] + Phosphatidylglycerol (ditetradec-7-enoyl, n-C14:1) [cytosol] -> ADP [cytosol] + H+ [cytosol] + Phosphate [cytosol] + Phosphatidylglycerol (ditetradec-7-enoyl, n-C14:1) [periplasm]
   Genes: HEP81_RS30855 [WP_037651160_1]

90. Phosphatidylglycerol transport via ABC system (n-C16:0, periplasm) (PG160abcpp)
   ATP [cytosol] + H2O [cytosol] + Phosphatidylglycerol (dihexadecanoyl, n-C16:0) [cytosol] -> ADP [cytosol] + H+ [cytosol] + Phosphate [cytosol] + Phosphatidylglycerol (dihexadecanoyl, n-C16:0) [periplasm]
   Genes: HEP81_RS30855 [WP_037651160_1]

91. Phosphatidylglycerol transport via ABC system (n-C16:1, periplasm) (PG161abcpp)
   ATP [cytosol] + H2O [cytosol] + Phosphatidylglycerol (dihexadec-9-enoyl, n-C16:1) [cytosol] -> ADP [cytosol] + H+ [cytosol] + Phosphate [cytosol] + Phosphatidylglycerol (dihexadec-9-enoyl, n-C16:1) [periplasm]
   Genes: HEP81_RS30855 [WP_037651160_1]

92. Phosphatidylglycerol transport via ABC system (n-C18:0, periplasm) (PG180abcpp)
   ATP [cytosol] + H2O [cytosol] + Phosphatidylglycerol (dioctadecanoyl, n-C18:0) [cytosol] -> ADP [cytosol] + H+ [cytosol] + Phosphate [cytosol] + Phosphatidylglycerol (dioctadecanoyl, n-C18:0) [periplasm]
   Genes: HEP81_RS30855 [WP_037651160_1]

93. Phosphatidylglycerol transport via ABC system (n-C18:1, periplasm) (PG181abcpp)
   ATP [cytosol] + H2O [cytosol] + Phosphatidylglycerol (dioctadec-11-enoyl, n-C18:1) [cytosol] -> ADP [cytosol] + H+ [cytosol] + Phosphate [cytosol] + Phosphatidylglycerol (dioctadec-11-enoyl, n-C18:1) [periplasm]
   Genes: HEP81_RS30855 [WP_037651160_1]

94. Phosphatidylglycerophosphate transport via ABC system (n-C12:0, periplasm) (PGP120abcpp)
   ATP [cytosol] + H2O [cytosol] + Phosphatidylglycerophosphate (didodecanoyl, n-C12:0) [cytosol] -> ADP [cytosol] + H+ [cytosol] + Phosphate [cytosol] + Phosphatidylglycerophosphate (didodecanoyl, n-C12:0) [periplasm]
   Genes: HEP81_RS30855 [WP_037651160_1] or HEP81_RS12875 [WP_051850251_1]

95. Phosphatidylglycerophosphate transport via ABC system (n-C14:0, periplasm) (PGP140abcpp)
   ATP [cytosol] + H2O [cytosol] + Phosphatidylglycerophosphate (ditetradecanoyl, n-C14:0) [cytosol] -> ADP [cytosol] + H+ [cytosol] + Phosphate [cytosol] + Phosphatidylglycerophosphate (ditetradecanoyl, n-C14:0) [periplasm]
   Genes: HEP81_RS30855 [WP_037651160_1]

96. Phosphatidylglycerophosphate transport via ABC system (n-C14:1, periplasm) (PGP141abcpp)
   ATP [cytosol] + H2O [cytosol] + Phosphatidylglycerophosphate (ditetradec-7-enoyl, n-C14:1) [cytosol] -> ADP [cytosol] + H+ [cytosol] + Phosphate [cytosol] + Phosphatidylglycerophosphate (ditetradec-7-enoyl, n-C14:1) [periplasm]
   Genes: HEP81_RS30855 [WP_037651160_1]

97. Phosphatidylglycerophosphate transport via ABC system (n-C16:0, periplasm) (PGP160abcpp)
   ATP [cytosol] + H2O [cytosol] + Phosphatidylglycerophosphate (dihexadecanoyl, n-C16:0) [cytosol] -> ADP [cytosol] + H+ [cytosol] + Phosphate [cytosol] + Phosphatidylglycerophosphate (dihexadecanoyl, n-C16:0) [periplasm]
   Genes: HEP81_RS30855 [WP_037651160_1] or HEP81_RS12875 [WP_051850251_1]

98. Phosphatidylglycerophosphate transport via ABC system (n-C16:1, periplasm) (PGP161abcpp)
   ATP [cytosol] + H2O [cytosol] + Phosphatidylglycerophosphate (dihexadec-9-enoyl, n-C16:1) [cytosol] -> ADP [cytosol] + H+ [cytosol] + Phosphate [cytosol] + Phosphatidylglycerophosphate (dihexadec-9-enoyl, n-C16:1) [periplasm]
   Genes: HEP81_RS30855 [WP_037651160_1] or HEP81_RS12875 [WP_051850251_1]

99. Phosphatidylglycerophosphate transport via ABC system (n-C18:0, periplasm) (PGP180abcpp)
   ATP [cytosol] + H2O [cytosol] + Phosphatidylglycerophosphate (dioctadecanoyl, n-C18:0) [cytosol] -> ADP [cytosol] + H+ [cytosol] + Phosphate [cytosol] + Phosphatidylglycerophosphate (dioctadecanoyl, n-C18:0) [periplasm]
   Genes: HEP81_RS30855 [WP_037651160_1] or HEP81_RS12875 [WP_051850251_1]

100. Phosphatidylglycerophosphate transport via ABC system (n-C18:1, periplasm) (PGP181abcpp)
   ATP [cytosol] + H2O [cytosol] + Phosphatidylglycerophosphate (dioctadec-11-enoyl, n-C18:1) [cytosol] -> ADP [cytosol] + H+ [cytosol] + Phosphate [cytosol] + Phosphatidylglycerophosphate (dioctadec-11-enoyl, n-C18:1) [periplasm]
   Genes: HEP81_RS30855 [WP_037651160_1] or HEP81_RS12875 [WP_051850251_1]

101. Inorganic diphosphatase (one proton translocation) (periplasm) (PPA_1pp), EC 3.6.1.1
   H2O [cytosol] + Diphosphate [cytosol] -> 2 Phosphate [cytosol] + H+ [periplasm]
   Genes: HEP81_RS17890 [WP_037663068_1]

102. H+/Propionate symporter (periplasm) (PPAt2pp)
   H+ [periplasm] + Propionate (n-C3:0) [periplasm] -> H+ [cytosol] + Propionate (n-C3:0) [cytosol]

103. L-proline transport via ABC system (periplasm) (PROabcpp)
   ATP [cytosol] + H2O [cytosol] + L-Proline [periplasm] -> ADP [cytosol] + H+ [cytosol] + Phosphate [cytosol] + L-Proline [cytosol]
   Genes: HEP81_RS15535 [WP_037656001_1] and HEP81_RS15540 [WP_078967377_1]

104. L-proline reversible transport via proton symport (periplasm) (PROt2rpp)
   H+ [periplasm] + L-Proline [periplasm] <-> H+ [cytosol] + L-Proline [cytosol]
   Genes: proP [WP_037656205_1] or HEP81_RS32290 [WP_037658035_1]

105. L-Prolinylglycine (Pro-Gly) transport via ABC system (periplasm) (PROGLYabcpp)
   ATP [cytosol] + H2O [cytosol] + L-Prolinylglycine [periplasm] -> ADP [cytosol] + H+ [cytosol] + Phosphate [cytosol] + L-Prolinylglycine [cytosol]
   Genes: (HEP81_RS12740 [WP_037657192_1] and HEP81_RS18515 [WP_037658354_1] and HEP81_RS14415 [WP_037659955_1] and HEP81_RS14410 [WP_037659957_1] and WP_078967339.1) or (HEP81_RS12740 [WP_037657192_1] and HEP81_RS18515 [WP_037658354_1] and HEP81_RS14415 [WP_037659955_1] and HEP81_RS12730 [WP_051850253_1] and HEP81_RS18505 [WP_051850328_1]) or (HEP81_RS12740 [WP_037657192_1] and HEP81_RS18515 [WP_037658354_1] and HEP81_RS14415 [WP_037659955_1] and HEP81_RS12730 [WP_051850253_1] and WP_078967339.1)

106. Putrescine transport via ABC system (periplasm) (PTRCabcpp), EC 3.6.3.31
   ATP [cytosol] + H2O [cytosol] + Putrescine [periplasm] -> ADP [cytosol] + H+ [cytosol] + Phosphate [cytosol] + Putrescine [cytosol]
   Genes: HEP81_RS24640 [WP_037651528_1] or (HEP81_RS36290 [WP_037653945_1] and HEP81_RS36295 [WP_037653946_1] and HEP81_RS36300 [WP_037653948_1] and HEP81_RS36285 [WP_037654072_1])

107. D-ribose transport via ABC system (periplasm) (RIBabcpp), EC 3.6.3.17
   ATP [cytosol] + H2O [cytosol] + D-Ribose [periplasm] -> ADP [cytosol] + H+ [cytosol] + Phosphate [cytosol] + D-Ribose [cytosol]
   Genes: HEP81_RS01870 [WP_037652165_1] or (HEP81_RS36960 [WP_037661237_1] and HEP81_RS36955 [WP_037661239_1] and HEP81_RS36950 [WP_037661241_1]) or (rbsD [WP_037651643_1] and HEP81_RS25105 [WP_037651646_1] and HEP81_RS01870 [WP_037652165_1] and HEP81_RS36960 [WP_037661237_1]) or (rbsD [WP_037651643_1] and HEP81_RS25105 [WP_037651646_1] and HEP81_RS36960 [WP_037661237_1] and HEP81_RS36955 [WP_037661239_1])

108. Salmochelin S4 transport via ABC system periplasm (SALCHS4abcpp)
   ATP [cytosol] + H2O [cytosol] + Salmochelin-S4 [cytosol] -> ADP [cytosol] + H+ [cytosol] + Phosphate [cytosol] + Salmochelin-S4 [periplasm]
   Genes: HEP81_RS25000 [WP_037651617_1]

109. Salicin transport via PEPPyr  periplasm (SALCptspp)
   Phosphoenolpyruvate [cytosol] + Salicin [periplasm] -> Pyruvate [cytosol] + Salicin 6-phosphate [cytosol]

110. Shikimate transport in via proton symport (periplasm) (SKMt2pp)
   H+ [periplasm] + Shikimate [periplasm] -> H+ [cytosol] + Shikimate [cytosol]
   Genes: HEP81_RS04785 [WP_037660670_1]

111. Sulfoacetate transport via ABC system (periplasm) (SULFACabcpp)
   ATP [cytosol] + H2O [cytosol] + Sulfoacetate [periplasm] -> ADP [cytosol] + H+ [cytosol] + Phosphate [cytosol] + Sulfoacetate [cytosol]
   Genes: (HEP81_RS25575 [WP_037651796_1] and HEP81_RS25580 [WP_037651798_1] and HEP81_RS25585 [WP_037651801_1]) or (HEP81_RS09390 [WP_037655480_1] and HEP81_RS09385 [WP_037655483_1] and HEP81_RS09380 [WP_037655485_1])

112. D Tartrate facilitated transport periplasm (TARTRDtpp)
   D-tartrate [periplasm] <-> D-tartrate [cytosol]

113. Taurine transport via ABC system (periplasm) (TAURabcpp), EC 3.6.3.36
   ATP [cytosol] + H2O [cytosol] + Taurine [periplasm] -> ADP [cytosol] + H+ [cytosol] + Phosphate [cytosol] + Taurine [cytosol]
   Genes: HEP81_RS09390 [WP_037655480_1] and HEP81_RS09385 [WP_037655483_1] and HEP81_RS09380 [WP_037655485_1]

114. UHBZ1t LPAREN pp RPAREN (UHBZ1t_pp)
   H+ [periplasm] + 4-Hydroxybenzoate [periplasm] <-> 4-Hydroxybenzoate [cytosol] + H+ [cytosol]
   Genes: HEP81_RS12970 [WP_037656426_1]

115. Uracil transport in via proton symport (periplasm) (URAt2pp)
   H+ [periplasm] + Uracil [periplasm] -> H+ [cytosol] + Uracil [cytosol]
   Genes: HEP81_RS31540 [WP_037650962_1]

116. Urea transport via facilitate diffusion (periplasm) (UREAtpp)
   Urea [periplasm] <-> Urea [cytosol]
   Genes: HEP81_RS18710 [WP_037650165_1]

117. Uridine transport in via proton symport (periplasm) (URIt2pp)
   H+ [periplasm] + Uridine [periplasm] <-> H+ [cytosol] + Uridine [cytosol]

118. L-valine transport via ABC system (periplasm) (VALabcpp)
   ATP [cytosol] + H2O [cytosol] + L-Valine [periplasm] -> ADP [cytosol] + H+ [cytosol] + Phosphate [cytosol] + L-Valine [cytosol]
   Genes: HEP81_RS28745 [WP_037653224_1] and WP_037653225.1 and HEP81_RS28740 [WP_037653280_1] and WP_078967157.1 and HEP81_RS28735 [WP_078967219_1]

119. 4-aminobutyrate transport in via proton symport (periplasm) (ABUTt2pp)
   4-Aminobutanoate [periplasm] + H+ [periplasm] -> 4-Aminobutanoate [cytosol] + H+ [cytosol]
   Genes: HEP81_RS25560 [WP_037651790_1] or HEP81_RS25600 [WP_037651807_1]

120. 4-aminobutyrate/glutamate antiport (periplasm) (GLUABUTt7pp)
   4-Aminobutanoate [cytosol] + L-Glutamate [periplasm] <-> L-Glutamate [cytosol] + 4-Aminobutanoate [periplasm]

121. L-arabinose transport via proton symport (periplasm) (ARBt2rpp)
   L-Arabinose [periplasm] + H+ [periplasm] <-> L-Arabinose [cytosol] + H+ [cytosol]

122. L-arabinose transport via proton antiport (periplasm) (ARBt3ipp)
   L-Arabinose [cytosol] + H+ [periplasm] -> H+ [cytosol] + L-Arabinose [periplasm]
   Genes: WP_051850774.1

123. L-arginine transport via ABC system (periplasm) (ARGabcpp), EC 3.6.3.21
   ATP [cytosol] + H2O [cytosol] + L-Arginine [periplasm] -> ADP [cytosol] + L-Arginine [cytosol] + H+ [cytosol] + Phosphate [cytosol]
   Genes: HEP81_RS13690 [WP_037660234_1] and HEP81_RS13695 [WP_037660296_1]

124. Arginine/agmatine antiport (periplasm) (ARGAGMt7pp)
   Agmatine [cytosol] + L-Arginine [periplasm] <-> L-Arginine [cytosol] + Agmatine [periplasm]
   Genes: HEP81_RS05250 [WP_037663974_1]

125. L-arginine transport out via proton antiport (cytoplasm to periplasm) (ARGt3pp)
   L-Arginine [cytosol] + H+ [periplasm] -> H+ [cytosol] + L-Arginine [periplasm]
   Genes: HEP81_RS35135 [WP_037655571_1]

126. Arsenate reversible transport via symport (periplasm) (ASO4rt2rpp)
   H+ [periplasm] + Arsenate [periplasm] <-> Arsenate [cytosol] + H+ [cytosol]
   Genes: HEP81_RS20450 [WP_037653475_1]

127. Arsenate transporter via sodium antiport (periplasm) (ASO4t4pp)
   Arsenate [cytosol] + Sodium [periplasm] -> Sodium [cytosol] + Arsenate [periplasm]
   Genes: arsB [WP_051850000_1]

128. Glutathione export via ABC system (cytoplasm to periplasm) (GTHRDabc2pp)
   ATP [cytosol] + Reduced glutathione [cytosol] + H2O [cytosol] -> ADP [cytosol] + H+ [cytosol] + Phosphate [cytosol] + Reduced glutathione [periplasm]
   Genes: HEP81_RS12875 [WP_051850251_1]

129. Reduced glutathione via ABC system (periplasm) (GTHRDabcpp)
   ATP [cytosol] + H2O [cytosol] + Reduced glutathione [periplasm] -> ADP [cytosol] + Reduced glutathione [cytosol] + H+ [cytosol] + Phosphate [cytosol]
   Genes: (HEP81_RS26150 [WP_037655127_1] and HEP81_RS12750 [WP_037657188_1] and HEP81_RS14140 [WP_037660062_1] and HEP81_RS18505 [WP_051850328_1]) or (HEP81_RS12750 [WP_037657188_1] and WP_037658356.1 and HEP81_RS14140 [WP_037660062_1] and HEP81_RS18505 [WP_051850328_1])

130. L-lysine transport via ABC system (periplasm) (LYSabcpp), EC 3.6.3.21
   ATP [cytosol] + H2O [cytosol] + L-Lysine [periplasm] -> ADP [cytosol] + H+ [cytosol] + L-Lysine [cytosol] + Phosphate [cytosol]
   Genes: HEP81_RS13690 [WP_037660234_1] and HEP81_RS13695 [WP_037660296_1]

131. L-lysine transport out via proton antiport (cytoplasm to periplasm) (LYSt3pp)
   L-Lysine [cytosol] + H+ [periplasm] -> H+ [cytosol] + L-Lysine [periplasm]
   Genes: HEP81_RS35135 [WP_037655571_1] or WP_037663300.1

132. Melibiose transport in via symport (periplasm) (MELIBt2pp)
   H+ [periplasm] + Melibiose [periplasm] -> H+ [cytosol] + Melibiose [cytosol]

133. Melibiose transport in via antiport (periplasm) (MELIBt3ipp)
   Melibiose [cytosol] + H+ [periplasm] -> H+ [cytosol] + Melibiose [periplasm]
   Genes: WP_051850774.1

134. Spermidine transport via ABC system (periplasm) (SPMDabcpp), EC 3.6.3.31
   ATP [cytosol] + H2O [cytosol] + Spermidine [periplasm] -> ADP [cytosol] + H+ [cytosol] + Phosphate [cytosol] + Spermidine [cytosol]
   Genes: HEP81_RS36290 [WP_037653945_1] and HEP81_RS36295 [WP_037653946_1] and HEP81_RS36300 [WP_037653948_1] and HEP81_RS36285 [WP_037654072_1]

135. Spermidine transport out via proton antiport (periplasm) (SPMDt3pp)
   Spermidine [cytosol] + H+ [periplasm] -> H+ [cytosol] + Spermidine [periplasm]
   Genes: HEP81_RS29190 [WP_037656709_1]

136. L-threonine transport via ABC system (periplasm) (THRabcpp)
   ATP [cytosol] + H2O [cytosol] + L-Threonine [periplasm] -> ADP [cytosol] + H+ [cytosol] + Phosphate [cytosol] + L-Threonine [cytosol]
   Genes: HEP81_RS28745 [WP_037653224_1] and WP_037653225.1 and HEP81_RS28740 [WP_037653280_1] and WP_078967157.1 and HEP81_RS28735 [WP_078967219_1]

137. L-threonine efflux transport via proton antiport (periplasm) (THRt2pp)
   L-Threonine [cytosol] + H+ [periplasm] -> H+ [cytosol] + L-Threonine [periplasm]
   Genes: HEP81_RS21365 [WP_037653305_1]